Polypeptide chain elongation in Desulfosporosinus meridiei DSM 13257

Class: Protein biosynthesis. Proteins placed by automatic annotation (unreviewed entries).

Other members. Genes: efp (Desmer_1009, J7IV92)
